One subsystem of EMBL GEMs Mycobacterium mucogenicum CSUR P2099, a genome-scale metabolic model of Mycobacterium mucogenicum CSUR P2099: 3 reactions and 3 genes.
The model file names no subsystems; reactions are grouped by the subsystem or pathway that their identifiers have in BiGG, VMH, KEGG or MetaCyc, so a group may be only a fragment of its pathway.

1. HSDx, EC 1.1.1.3
   L-Homoserine + Nicotinamide adenine dinucleotide <=> L-Aspartate 4-semialdehyde + H+ + Nicotinamide adenine dinucleotide - reduced  (cytosol)
   Genes: BN2644_RS08210

2. L-allo-Threonine Aldolase, EC 4.1.2.5
   L-Allo-threonine => Acetaldehyde + Glycine  (cytosol)
   Genes: BN2644_RS06225 or BN2644_RS09630

3. Threonine aldolase, EC 4.1.2.5
   L-Threonine => Acetaldehyde + Glycine  (cytosol)
   Genes: BN2644_RS06225 or BN2644_RS09630

Subsystem: Glycine, serine, alanine, and threonine metabolism